# beta-Alanine metabolism - Cedecea neteri SSMD04
KEGG pathway cnt00410
Organism: Cedecea neteri SSMD04 (Prokaryotes > Bacteria > Enterobacteria > Cedecea)
Projected from a reference pathway through KEGG orthologs, so not all of it need apply to this organism.
Class: Metabolism > Metabolism of other amino acids

## Reactions
  Propenoyl-CoA <=> 3-Hydroxypropionyl-CoA. 3-Hydroxypropionyl-CoA <=> Propenoyl-CoA + H2O (R03045, EC 4.2.1.17). Catalysed by enoyl-CoA hydratase: JT31_00490; 3-hydroxyacyl-CoA dehydrogenase / enoyl-CoA hydratase / 3-hydroxybutyryl-CoA epimerase: fadJ (JT31_19200); 3-hydroxyacyl-CoA dehydrogenase / enoyl-CoA hydratase / 3-hydroxybutyryl-CoA epimerase / enoyl-CoA isomerase: fadB (JT31_11420).
  3-Oxopropanoate => Acetyl-CoA. 3-Oxopropanoate + CoA + NAD+ <=> Acetyl-CoA + CO2 + NADH + H+ (R00705, EC 1.2.1.18, 1.2.1.27). Catalysed by malonate-semialdehyde dehydrogenase (acetylating) / methylmalonate-semialdehyde dehydrogenase: JT31_15650.
  3-Oxopropanoate => Acetyl-CoA. 3-Oxopropanoate + CoA + NADP+ <=> Acetyl-CoA + CO2 + NADPH + H+ (R00706, EC 1.2.1.18). Catalysed by malonate-semialdehyde dehydrogenase (acetylating) / methylmalonate-semialdehyde dehydrogenase: JT31_15650.
  beta-Alanine <=> 3-Oxopropanoate. beta-Alanine + 2-Oxoglutarate <=> 3-Oxopropanoate + L-Glutamate (R00908, EC 2.6.1.19). Catalysed by 4-aminobutyrate aminotransferase: JT31_13645.
  beta-Alanine => Pantothenate. ATP + (R)-Pantoate + beta-Alanine <=> AMP + Diphosphate + Pantothenate (R02473, EC 6.3.2.1). Catalysed by pantoate--beta-alanine ligase: panC (JT31_08585).
  L-Aspartate => beta-Alanine. L-Aspartate <=> beta-Alanine + CO2 (R00489, EC 4.1.1.11). Catalysed by aspartate 1-decarboxylase: JT31_08590.
  5,6-Dihydrouracil <=> 3-Ureidopropionate. 5,6-Dihydrouracil + H2O <=> 3-Ureidopropionate (R02269, EC 3.5.2.2). Catalysed by dihydropyrimidinase: JT31_01245.
  3-Aminopropanal => beta-Alanine. 3-Aminopropanal + NAD+ + H2O <=> beta-Alanine + NADH + H+ (R00904, EC 1.2.1.3). Catalysed by aldehyde dehydrogenase (NAD+): JT31_01655.
  Spermidine => 1,3-Diaminopropane + 4-Aminobutyraldehyde. Spermidine + Oxygen + H2O <=> 1,3-Diaminopropane + 4-Aminobutyraldehyde + Hydrogen peroxide (R01914, EC 1.5.99.6). Catalysed by spermidine dehydrogenase: JT31_18855.
  4-Aminobutyraldehyde => 4-Aminobutanoate. 4-Aminobutyraldehyde + NAD+ + H2O <=> 4-Aminobutanoate + NADH + H+ (R02549, EC 1.2.1.19, 1.2.1.3). Catalysed by aldehyde dehydrogenase (NAD+): JT31_01655; aminobutyraldehyde dehydrogenase: JT31_00715.
  1,3-Diaminopropane => 3-Aminopropanal. 1,3-Diaminopropane + Oxygen + H2O <=> 3-Aminopropanal + Ammonia + Hydrogen peroxide (R03139, EC 1.4.3.21). Catalysed by primary-amine oxidase: tynA (JT31_00450).

## Compounds on the reference map, across all species
Acetyl-CoA; L-Aspartate; Malonyl-CoA; beta-Alanine; Propanoyl-CoA; Uracil; L-Histidine; 3-Oxopropanoate; Spermidine; 4-Aminobutanoate; Malonate; Carnosine; 5,6-Dihydrouracil; 4-Aminobutyraldehyde; Spermine; Propynoate; Pantothenate; Propenoyl-CoA; 1,3-Diaminopropane; 3-Hydroxypropanoate; N-Acetyl-beta-alanine; beta-Alanyl-N(pi)-methyl-L-histidine; beta-Alanyl-CoA; 3-Ureidopropionate; D-4'-Phosphopantothenate; Quinolinate; beta-Alanyl-L-arginine; beta-Alanyl-L-lysine; 3-Aminopropanal; 3-Hydroxypropionyl-CoA; beta-Nitropropanoate; 3-Aminopropiononitrile

## Related pathways
  Fatty acid biosynthesis; Pyrimidine metabolism; Alanine, aspartate and glutamate metabolism; Arginine and proline metabolism; Cyanoamino acid metabolism; Propanoate metabolism; Pantothenate and CoA biosynthesis
